Fatty acids biosynthesis in Candidatus Trichorickettsia mobilis

Genome GCF_963422225.1 (Alphaproteobacteria); 10 of 15 orthologous groups present.

- FabD, Malonyl CoA-acyl carrier protein transacylase (COG0331; EC 2.3.1.39): R2I74_RS06450 (WP_316354679.1, 313 aa)
  holo-[ACP] + malonyl-CoA = malonyl-[ACP] + CoA
- FabH, 3-oxoacyl-[acyl-carrier-protein] synthase III (COG0332; EC 2.3.1.41;EC 2.3.1.180): R2I74_RS05195 (WP_316354314.1, 331 aa)
  a fatty acyl-[ACP] + malonyl-[ACP] + H(+) = a 3-oxoacyl-[ACP] + holo-[ACP] + CO2; malonyl-[ACP] + acetyl-CoA + H(+) = 3-oxobutanoyl-[ACP] + CO2 + CoA
- FabG, 3-oxoacyl-[acyl-carrier-protein] reductase (COG1028; EC 1.1.1.100): R2I74_RS00050 (WP_316352992.1, 241 aa), R2I74_RS01765 (WP_316353406.1, 259 aa), R2I74_RS03330 (WP_316353968.1, 241 aa)
  a (3R)-hydroxyacyl-[ACP] + NADP(+) = a 3-oxoacyl-[ACP] + NADPH + H(+)
- FabA, 3-hydroxymyristoyl/3-hydroxydecanoyl-[acyl carrier protein] dehydratase (COG0764; EC 4.2.1.59): R2I74_RS06840 (WP_316354789.1, 147 aa)
  a (3R)-hydroxyacyl-[ACP] = a (2E)-enoyl-[ACP] + H2O
- FabI, Enoyl-[acyl-carrier-protein] reductase (COG0623; EC 1.3.1.9): R2I74_RS06810 (WP_316354775.1, 265 aa)
  a 2,3-saturated acyl-[ACP] + NAD(+) = a (2E)-enoyl-[ACP] + NADH + H(+)
- FabB, 3-oxoacyl-[acyl-carrier-protein] synthase (COG0304; EC 2.3.1.41): R2I74_RS00040 (WP_316352989.1, 418 aa)
  a fatty acyl-[ACP] + malonyl-[ACP] + H(+) = a 3-oxoacyl-[ACP] + holo-[ACP] + CO2
- PaaJ, Acetyl-CoA acetyltransferase (COG0183; EC 2.3.1.9): R2I74_RS00345 (WP_316353082.1, 392 aa)
  2 acetyl-CoA = acetoacetyl-CoA + CoA
- FadB, 3-hydroxyacyl-CoA dehydrogenase (COG1250; EC 1.1.1.35): R2I74_RS00745 (WP_316353190.1, 705 aa)
  a (3S)-3-hydroxyacyl-CoA + NAD(+) = a 3-oxoacyl-CoA + NADH + H(+)
- CaiD, Enoyl-CoA hydratase/carnithine racemase (COG1024; EC 4.2.1.17;EC 4.2.1.149): R2I74_RS00745 (WP_316353190.1, 705 aa)
  (1) a 4-saturated-(3S)-3-hydroxyacyl-CoA = a (3E)-enoyl-CoA + H2O. (2) a (3S)-3-hydroxyacyl-CoA = a (2E)-enoyl-CoA + H2O; (R)-carnitinyl-CoA = crotonobetainyl-CoA + H2O
- AcpP, Acyl carrier protein (COG0236): R2I74_RS00045 (WP_316352991.1, 85 aa)
Not found in this genome: AccA (COG0825), AccB (COG0511), AccC (COG0439), AccD (COG0777), CaiA (COG1960)
